# Amino acid metabolism > degradation > lysine

Organism: Aegilops tauschii
Source: MapMan bin assignment (PLAZA 5.0)

Amino acid metabolism > degradation > lysine > bifunctional lysine ketoglutarate reductase and saccharopine dehydrogenase (1):
AET6Gv20854500

Amino acid metabolism > degradation > lysine > piperideine-6-carboxylate dehydrogenase (1):
- AET5Gv20517200

Amino acid metabolism > degradation > lysine > D-2-hydroxyglutarate synthase (1):
AET1Gv20373200

Amino acid metabolism > degradation > lysine > D-2-hydroxyglutarate dehydrogenase (1):
- AET2Gv21011300

Identifier: 4.2.4
Parent bin: Amino acid metabolism > degradation
Child terms with annotated genes: Amino acid metabolism > degradation > lysine > bifunctional lysine ketoglutarate reductase and saccharopine dehydrogenase (1); Amino acid metabolism > degradation > lysine > piperideine-6-carboxylate dehydrogenase (1); Amino acid metabolism > degradation > lysine > D-2-hydroxyglutarate synthase (1); Amino acid metabolism > degradation > lysine > D-2-hydroxyglutarate dehydrogenase (1)
